EMBL GEMs Lawsonia intracellularis PHE MN1 00: Transport
Organism: Lawsonia intracellularis PHE MN1 00
41 reactions and 32 genes.
The model file names no subsystems; reactions are grouped by the subsystem or pathway that their identifiers have in BiGG, VMH, KEGG or MetaCyc, so a group may be only a fragment of its pathway.

1. 3  AMP transport inout via proton symport (3AMPt6)
   3'-AMP [extracellular space] + H+ [extracellular space] <=> H+ [cytosol] + 3'-AMP [cytosol]

2. 3  CMP transport in via proton symport (3CMPt6)
   3'-cmp [extracellular space] + H+ [extracellular space] <=> H+ [cytosol] + 3'-cmp [cytosol]

3. Guanosine 3  phsophate transport inout via proton symport (3GMPt6)
   3'-GMP [extracellular space] + H+ [extracellular space] <=> H+ [cytosol] + 3'-GMP [cytosol]

4. 3  UMP transport in via proton symport (3UMPt6)
   3'-UMP [extracellular space] + H+ [extracellular space] <=> H+ [cytosol] + 3'-UMP [cytosol]

5. 4 aminobenzoate extracellular to cytosol (ABZtex)
   4-Aminobenzoate [extracellular space] <=> 4-Aminobenzoate [cytosol]

6. L-alanine transport via ABC system (ALAabc)
   ATP [cytosol] + H2O [cytosol] + L-Alanine [extracellular space] => ADP [cytosol] + L-Alanine [cytosol] + H+ [cytosol] + Phosphate [cytosol]
   Genes: WP_011526580.1 and WP_011526581.1 and WP_011526582.1 and WP_011526583.1 and WP_011526584.1

7. L-arabinose transport via proton symport (ARBt2r)
   L-Arabinose [extracellular space] + H+ [extracellular space] <=> L-Arabinose [cytosol] + H+ [cytosol]
   Genes: WP_011526569.1

8. L aspartate reversible transport via proton symport (ASPt2r)
   L-Aspartate [extracellular space] + H+ [extracellular space] <=> L-Aspartate [cytosol] + H+ [cytosol]
   Genes: WP_011526101.1

9. Calcium transport inout via proton antiporter (CAt4)
   Calcium [cytosol] + H+ [extracellular space] <=> H+ [cytosol] + Calcium [extracellular space]

10. Cadmium transport out via ABC system (CD2abc1), EC 3.6.3.46
   ATP [cytosol] + Cadmium [cytosol] + H2O [cytosol] => ADP [cytosol] + H+ [cytosol] + Phosphate [cytosol] + Cadmium [extracellular space]
   Genes: WP_011526681.1

11. Copper export via ATPase (Cut1), EC 3.6.3.4
   ATP [cytosol] + Cu2+ [cytosol] + H2O [cytosol] => ADP [cytosol] + H+ [cytosol] + Phosphate [cytosol] + Cu2+ [extracellular space]
   Genes: WP_015353824.1

12. Cys Gly transport in via symport (CYSGLYt2ir)
   Cys-Gly [extracellular space] + H+ [extracellular space] => Cys-Gly [cytosol] + H+ [cytosol]

13. Dodecanoate transport via proton symport (DDCAt2pp)
   Dodecanoate (n-C12:0) [periplasm] + H+ [periplasm] => Dodecanoate (n-C12:0) [cytosol] + H+ [cytosol]

14. Iron (II) transport via ABC system (FE2abc)
   ATP [cytosol] + H2O [cytosol] + Fe2+ [extracellular space] => ADP [cytosol] + Fe2+ [cytosol] + H+ [cytosol] + Phosphate [cytosol]
   Genes: WP_011527166.1 or (WP_011527165.1 and WP_011527166.1)

15. L-glutamine transport via ABC system (GLNabc), EC 3.6.3.21
   ATP [cytosol] + H2O [cytosol] + L-Glutamine [extracellular space] => ADP [cytosol] + L-Glutamine [cytosol] + H+ [cytosol] + Phosphate [cytosol]
   Genes: WP_011526836.1 and WP_011526837.1 and WP_011527212.1

16. L-glutamate transport via ABC system (GLUabc), EC 3.6.3.21
   ATP [cytosol] + H2O [cytosol] + L-Glutamate [extracellular space] => ADP [cytosol] + L-Glutamate [cytosol] + H+ [cytosol] + Phosphate [cytosol]
   Genes: WP_011526211.1 and WP_041817029.1

17. L glutamate transport via proton symport  reversible (GLUt2r)
   L-Glutamate [extracellular space] + H+ [extracellular space] <=> L-Glutamate [cytosol] + H+ [cytosol]
   Genes: WP_011526101.1

18. Glucan transport via ATP transporter (GLUCAN2abc)
   ATP [cytosol] + H2O [cytosol] + Beta-1,3/1,4-glucan (Barley, n=6, Glc beta1->3,4 Glc) [extracellular space] => ADP [cytosol] + H+ [cytosol] + Phosphate [cytosol] + Beta-1,3/1,4-glucan (Barley, n=6, Glc beta1->3,4 Glc) [cytosol]

19. Na+/glutamate symport (GLUt4)
   L-Glutamate [extracellular space] + Sodium [extracellular space] => L-Glutamate [cytosol] + Sodium [cytosol]
   Genes: WP_011526101.1

20. Sn-Glycerol 3-phosphate transport via ABC system (GLYC3Pabc), EC 3.6.3.20
   ATP [cytosol] + H2O [cytosol] + Glycerol 3-phosphate [extracellular space] => ADP [cytosol] + Glycerol 3-phosphate [cytosol] + H+ [cytosol] + Phosphate [cytosol]
   Genes: WP_011526160.1 and WP_011526161.1 and WP_011526162.1

21. Hexadecanoate transport via proton symport (HDCAt2pp)
   H+ [periplasm] + Hexadecanoate (n-C16:0) [periplasm] => H+ [cytosol] + Hexadecanoate (n-C16:0) [cytosol]

22. Ydroxyphenylacetate transport in via proton symporter (HPACt2r)
   H+ [extracellular space] + 4-Hydroxyphenylacetate [extracellular space] <=> H+ [cytosol] + 4-Hydroxyphenylacetate [cytosol]

23. L-isoleucine transport via ABC system (ILEabc)
   ATP [cytosol] + H2O [cytosol] + L-Isoleucine [extracellular space] => ADP [cytosol] + H+ [cytosol] + L-Isoleucine [cytosol] + Phosphate [cytosol]
   Genes: WP_011526580.1 and WP_011526581.1 and WP_011526582.1 and WP_011526583.1 and WP_011526584.1

24. L-leucine transport via ABC system (LEUabc)
   ATP [cytosol] + H2O [cytosol] + L-Leucine [extracellular space] => ADP [cytosol] + H+ [cytosol] + L-Leucine [cytosol] + Phosphate [cytosol]
   Genes: WP_011526580.1 and WP_011526581.1 and WP_011526582.1 and WP_011526583.1 and WP_011526584.1

25. Magnesium transport in/out via permease (no H+) (MGt5)
   Magnesium [extracellular space] => Magnesium [cytosol]
   Genes: WP_011526180.1 or WP_011526444.1

26. Nickel transport via ABC system (NIabc), EC 3.6.3.24
   ATP [cytosol] + H2O [cytosol] + Nickel [extracellular space] => ADP [cytosol] + H+ [cytosol] + Nickel [cytosol] + Phosphate [cytosol]

27. Nitrate transport in via proton symport (NO3t2)
   H+ [extracellular space] + Nitrate [extracellular space] => H+ [cytosol] + Nitrate [cytosol]

28. O-antigen unit (O5) translocase (OAO5t3pp)
   H+ [periplasm] + Undecaprenyl diphosphate galactose-rhamnose-mannose-abequose-acetyl [cytosol] => H+ [cytosol] + Undecaprenyl diphosphate galactose-rhamnose-mannose-abequose-acetyl [periplasm]

29. O-antigen unit (O5) translocase (OAO5t3ex)
   Undecaprenyl diphosphate galactose-rhamnose-mannose-abequose-acetyl [periplasm] => Undecaprenyl diphosphate galactose-rhamnose-mannose-abequose-acetyl [extracellular space]

30. Octadecanoate transport via proton symport (OCDCAt2pp)
   H+ [periplasm] + Octadecanoate (n-C18:0) [periplasm] => H+ [cytosol] + Octadecanoate (n-C18:0) [cytosol]
   Genes: WP_011526317.1

31. Octadecenoate transport via proton symport (OCDCEAt2pp)
   H+ [periplasm] + Octadecenoate (n-C18:1) [periplasm] => H+ [cytosol] + Octadecenoate (n-C18:1) [cytosol]
   Genes: WP_011526317.1

32. PACt2r
   H+ [extracellular space] + Phenylacetic acid [extracellular space] <=> H+ [cytosol] + Phenylacetic acid [cytosol]

33. Phosphate transport via ABC system (PIabc), EC 3.6.3.27
   ATP [cytosol] + H2O [cytosol] + Phosphate [extracellular space] => ADP [cytosol] + H+ [cytosol] + 2 Phosphate [cytosol]
   Genes: WP_011527114.1 or (WP_011527111.1 and WP_011527112.1 and WP_011527113.1 and WP_011527114.1)

34. Putrescine transport via ABC system (PTRCabc), EC 3.6.3.31
   ATP [cytosol] + H2O [cytosol] + Putrescine [extracellular space] => ADP [cytosol] + H+ [cytosol] + Phosphate [cytosol] + Putrescine [cytosol]
   Genes: WP_011526912.1 and WP_011526913.1 and WP_011526914.1 and WP_015353789.1

35. Agmatine/putrescine antiporter (periplasm) (AGMPTRCtpp)
   Putrescine [cytosol] + Agmatine [periplasm] <=> Agmatine [cytosol] + Putrescine [periplasm]
   Genes: WP_011526190.1

36. Sulfate transport in via proton symport (SO4t2)
   H+ [extracellular space] + Sulfate [extracellular space] => H+ [cytosol] + Sulfate [cytosol]
   Genes: WP_011526835.1

37. Spermidine transport via ABC system (SPMDabc), EC 3.6.3.31
   ATP [cytosol] + H2O [cytosol] + Spermidine [extracellular space] => ADP [cytosol] + H+ [cytosol] + Phosphate [cytosol] + Spermidine [cytosol]
   Genes: WP_011526912.1 and WP_011526913.1 and WP_011526914.1 and WP_015353789.1

38. Sulfur diffusion (St)
   Sulfur [extracellular space] <=> Sulfur [cytosol]
   Genes: none (spontaneous)

39. Thymine transport inout via proton symport (THMt6)
   H+ [extracellular space] + Thymine [extracellular space] <=> H+ [cytosol] + Thymine [cytosol]

40. Tetradecanoate transport via proton symport (TTDCAt2pp)
   H+ [periplasm] + Tetradecanoate (n-C14:0) [periplasm] => H+ [cytosol] + Tetradecanoate (n-C14:0) [cytosol]

41. L-valine transport via ABC system (VALabc)
   ATP [cytosol] + H2O [cytosol] + L-Valine [extracellular space] => ADP [cytosol] + H+ [cytosol] + Phosphate [cytosol] + L-Valine [cytosol]
   Genes: WP_011526580.1 and WP_011526581.1 and WP_011526582.1 and WP_011526583.1 and WP_011526584.1